glycolysis III (from glucose)

Organism: Bifidobacterium breve 689b
Source: Bifidobacterium_breve_689b_PGDB PathoLogic 1.0 (computationally predicted pathway/genome database)

Reactions in order:
1. D-glucopyranose + ATP => D-glucopyranose 6-phosphate + ADP + H+ (EC 2.7.1.1, 2.7.1.2; GLUCOKIN-RXN)
   enzyme: Glucokinase, encoded by glkA_2 (KFKCNJGC_01548), glcK (KFKCNJGC_01301), glkA_1 (KFKCNJGC_00877)
2. α-D-glucose 6-phosphate <=> β-D-fructofuranose 6-phosphate (EC 5.3.1.9; PGLUCISOM-RXN)
   enzyme: Glucose-6-phosphate isomerase, encoded by pgi (KFKCNJGC_00410)
3. ATP + β-D-fructofuranose 6-phosphate => H+ + ADP + β-D-fructofuranose 1,6-bisphosphate (EC 2.7.1.11; 6PFRUCTPHOS-RXN)
   no enzyme is linked to this step in the database
4. β-D-fructofuranose 1,6-bisphosphate <=> glycerone phosphate + D-glyceraldehyde 3-phosphate (EC 4.1.2.13; F16ALDOLASE-RXN)
   enzyme: Fructose-bisphosphate aldolase, encoded by fba (KFKCNJGC_00086)
5. glycerone phosphate <=> D-glyceraldehyde 3-phosphate (EC 5.3.1.1; TRIOSEPISOMERIZATION-RXN)
   enzyme: Triosephosphate isomerase, encoded by tpiA (KFKCNJGC_01027)
6. D-glyceraldehyde 3-phosphate + phosphate + NAD+ <=> H+ + 3-phospho-D-glyceroyl phosphate + NADH (EC 1.2.1.12; GAPOXNPHOSPHN-RXN)
   enzyme: Glyceraldehyde-3-phosphate dehydrogenase, encoded by gap (KFKCNJGC_01284)
   follows step 4
7. 3-phospho-D-glyceroyl phosphate + ADP <=> 3-phospho-D-glycerate + ATP (EC 2.7.2.3; PHOSGLYPHOS-RXN)
   enzyme: Phosphoglycerate kinase, encoded by pgk (KFKCNJGC_01026)
8. 3-phospho-D-glycerate <=> 2-phospho-D-glycerate (EC 5.4.2.12; 3PGAREARR-RXN)
   no enzyme is linked to this step in the database
9. 3-phospho-D-glycerate <=> 2-phospho-D-glycerate (EC 5.4.2.11; RXN-15513)
   enzyme: 2,3-bisphosphoglycerate-dependent phosphoglycerate mutase, encoded by gpmA_2 (KFKCNJGC_00889), gpmA_3 (KFKCNJGC_00923), gpmA_4 (KFKCNJGC_01631), gpmA_1 (KFKCNJGC_00174)
   follows step 7
10. 2-phospho-D-glycerate <=> phosphoenolpyruvate + H2O (EC 4.2.1.11; 2PGADEHYDRAT-RXN)
   enzyme: Enolase, encoded by eno (KFKCNJGC_00752)
   follows step 8
11. H+ + phosphoenolpyruvate + ADP => pyruvate + ATP (EC 2.7.1.40; PEPDEPHOS-RXN)
   enzyme: Pyruvate kinase, encoded by pyk (KFKCNJGC_00785)

Genes (14): glkA_2, glcK, glkA_1, pgi, fba, tpiA, gap, pgk, gpmA_2, gpmA_3, gpmA_4, gpmA_1, eno, pyk

Identifier: ANAGLYCOLYSIS-PWY
Synonyms: anaerobic glycolysis; Embden-Meyerhof-Parnas pathway; EMP pathway; glycolysis III (glucokinase)
Pathway class: Glycolysis
Part of: homolactic fermentation
Linked pathways: pyruvate -> pyruvate decarboxylation to acetyl CoA I
Evidence: computational
